A KEGG organism pathway
Organism: Panthera leo (lion) (Eukaryotes > Animals > Mammals > Carnivora)
Projected from a reference pathway through KEGG orthologs, so not all of it need apply to this organism.

Interactions and regulation (reference wiring, genes placed by orthology)
- Triiodothyronine indirectly inhibits PRKAA1 group (PRKAA1, PRKAA2, PRKAB1, PRKAB2, PRKAG2, PRKAG1, PRKAG3).
- PRKAA1 group indirectly inhibits L-Noradrenaline.
- L-Noradrenaline activates ADRB3.
- ADRB3 activates GNAS/122215360 [GNAS].
- GNAS/122215360 [GNAS] activates ADCY1 group (ADCY1, ADCY2, ADCY3, ADCY4, ADCY5, ADCY6, ADCY7, ADCY8, ADCY9).
- ADCY1 group activates 3',5'-Cyclic AMP.
- 3',5'-Cyclic AMP activates PRKACA/PRKACB.
- PRKACA/PRKACB activates PLIN1, LIPE, CREB1 group (CREB1, CREB3L1, CREB3, CREB3L4, CREB3L2, CREB3L3, CREB5), KDM3A/KDM3B and MAP3K5 by phosphorylation.
- MAP3K5 activates MAP2K3 by phosphorylation.
- MAP2K3 activates MAPK14 group (MAPK14, MAPK13, MAPK12, MAPK11) by phosphorylation.
- MAPK14 group activates PPARGC1A and ATF2 by phosphorylation.
- PPARGC1A induces expression of UCP1.
- ATF2 induces expression of PPARGC1A, FGF21, ZNF516 and UCP1.
- ZNF516 binds KDM1A.
- KDM3A/KDM3B binds SMARCA2 group (SMARCA2, SMARCA4, SMARCB1, SMARCC1, SMARCC2, SMARCD2, SMARCD3, SMARCD1, SMARCE1, ACTG1, ACTB, ACTL6A, ACTL6B, ARID1B, ARID1A, DPF1, DPF3, 122215141 [SMARCE1], 122220180 [SMARCE1]) and PPARG.
- KDM3A/KDM3B induces expression of UCP1.
- SMARCA2 group binds PPARG.
- CREB1 group induces expression of ZNF516 and UCP1.
- PLIN1 acts indirectly on LIPE.
- Anandamide activates CNR1.
- CNR1 inhibits ADCY1 group.
- 2-Arachidonoylglycerol activates CNR1.
- PRDM16 binds ZNF516 and KDM1A.
- Nicotine indirectly inhibits PRKAA1 group.
- Estradiol-17beta indirectly inhibits PRKAA1 group.
- GCG indirectly inhibits PRKAA1 group.
- BMP8A/BMP8B indirectly inhibits PRKAA1 group.
- Fatty acid activates UCP1.
- FGF21 activates FGFR1.
- FGFR1 activates FRS2.
- FRS2 activates GRB2.
- GRB2 activates SOS1/SOS2.
- SOS1/SOS2 activates HRAS/KRAS/NRAS.
- HRAS/KRAS/NRAS indirectly activates RPS6KA2/RPS6KA1.
- RPS6KA2/RPS6KA1 inhibits TSC1/TSC2 by phosphorylation.
- TSC1/TSC2 inhibits RHEB.
- RHEB activates RPTOR, MTOR and MLST8.
- MTOR binds MLST8.
- MTOR activates RPS6KB2/RPS6KB1 by phosphorylation.
- RPS6KB2/RPS6KB1 activates 122229238 [RP-S6e] by phosphorylation.
- 122229238 [RP-S6e] induces expression of UCP1 and FGF21.
- RPTOR binds MTOR.
- KLB binds FGFR1.
- NPR1 activates 3',5'-Cyclic GMP.
- 3',5'-Cyclic GMP activates PRKG1/PRKG2.
- PRKG1/PRKG2 activates PLIN1, LIPE and MAPK14 group by phosphorylation.
- AKT1S1 inhibits RPTOR and MTOR.

Genes
- SDHA (122228775): succinate dehydrogenase (ubiquinone) flavoprotein subunit [K00234; EC 1.3.5.1]
- SDHB (122227145): succinate dehydrogenase (ubiquinone) iron-sulfur subunit [K00235; EC 1.3.5.1]
- SDHC (122211407): succinate dehydrogenase (ubiquinone) cytochrome b560 subunit [K00236]
- SDHD (122199192): succinate dehydrogenase (ubiquinone) membrane anchor subunit [K00237]
- 122208460: ubiquinol-cytochrome c reductase iron-sulfur subunit [K00411; EC 7.1.1.8]
- CYTB (26129539): ubiquinol-cytochrome c reductase cytochrome b subunit [K00412]
- 122210977: ubiquinol-cytochrome c reductase cytochrome c1 subunit [K00413]
- 122214305: ubiquinol-cytochrome c reductase core subunit 1 [K00414]
- 122210107: ubiquinol-cytochrome c reductase core subunit 2 [K00415]
- 122226951: ubiquinol-cytochrome c reductase subunit 6 [K00416]
- 122217649: ubiquinol-cytochrome c reductase subunit 8 [K00418]
- 122203701: ubiquinol-cytochrome c reductase subunit 9 [K00419]
- MGLL (122204787): acylglycerol lipase [K01054; EC 3.1.1.23]
- ACSL5 (122202262): long-chain-fatty-acid---CoA ligase [K01897; EC 6.2.1.3]
- ACSL1 (122217383): long-chain-fatty-acid---CoA ligase [K01897; EC 6.2.1.3]
- ACSL6 (122217512): long-chain-fatty-acid---CoA ligase [K01897; EC 6.2.1.3]
- ACSL3 (122226699): long-chain-fatty-acid---CoA ligase [K01897; EC 6.2.1.3]
- ATP8 (26129533): F-type H+-transporting ATPase subunit 8 [K02125]
- ATP6 (26129509): F-type H+-transporting ATPase subunit a [K02126]
- ATP5PB (122228381): F-type H+-transporting ATPase subunit b [K02127]
- ATP5ME (122218714): F-type H+-transporting ATPase subunit e [K02129]
- 122220730: LOW QUALITY PROTEIN: ATP synthase subunit f, mitochondrial-like [K02130]
- ATP5PF (122229625): F-type H+-transporting ATPase subunit 6 [K02131]
- ATP5F1A (122203457): F-type H+-transporting ATPase subunit alpha [K02132]
- ATP5F1B (122224710): F-type H+-transporting ATPase subunit beta [K02133; EC 7.1.2.2]
- ATP5F1D (122213260): F-type H+-transporting ATPase subunit delta [K02134]
- ATP5F1C (122223844): F-type H+-transporting ATPase subunit gamma [K02136]
- ATP5PO (122198435): F-type H+-transporting ATPase subunit O [K02137]
- ATP5PD (122206456): F-type H+-transporting ATPase subunit d [K02138]
- ATP5MG (122199144): F-type H+-transporting ATPase subunit g [K02140]
- 122201063: F-type H+-transporting ATPase subunit g [K02140]
- COX1 (26129530): cytochrome c oxidase subunit 1 [K02256; EC 7.1.1.9]
- 122207286: heme o synthase [K02257; EC 2.5.1.141]
- 122206482: cytochrome c oxidase assembly protein subunit 11 [K02258]
- COX15 (122202771): heme a synthase [K02259; EC 1.17.99.9]
- 122198353: cytochrome c oxidase assembly protein subunit 17 [K02260]
- COX3 (26129510): cytochrome c oxidase subunit 3 [K02262]
- 122215015: cytochrome c oxidase subunit 5b [K02265]
- 122198557: cytochrome c oxidase subunit 6A1, mitochondrial-like [K02266]
- 122203427: cytochrome c oxidase subunit 6A1, mitochondrial [K02266]
- 122209980: cytochrome c oxidase subunit 6A2, mitochondrial [K02266]
- 122210624: cytochrome c oxidase subunit 6c [K02268]
- 122218268: cytochrome c oxidase subunit 7b [K02271]
- 122200966: cytochrome c oxidase subunit 7c [K02272]
- 122199780: cytochrome c oxidase subunit 8 [K02273]
- HRAS (122199586): GTPase HRas [K02833]
- 122229238: 40S ribosomal protein S6-like [K02991]
- SOS1 (122216393): son of sevenless [K03099]
- SOS2 (122222562): son of sevenless [K03099]
- ND1 (26129522): NADH-ubiquinone oxidoreductase chain 1 [K03878; EC 7.1.1.2]
- ND3 (26129534): NADH-ubiquinone oxidoreductase chain 3 [K03880; EC 7.1.1.2]
- ND4 (26129513): NADH-ubiquinone oxidoreductase chain 4 [K03881; EC 7.1.1.2]
- ND4L (26129535): NADH-ubiquinone oxidoreductase chain 4L [K03882; EC 7.1.1.2]
- ND5 (26129538): NADH-ubiquinone oxidoreductase chain 5 [K03883; EC 7.1.1.2]
- ND6 (26129515): NADH-ubiquinone oxidoreductase chain 6 [K03884; EC 7.1.1.2]
- NDUFS1 (122226538): NADH dehydrogenase (ubiquinone) Fe-S protein 1 [K03934; EC 7.1.1.2]
- NDUFS2 (122211644): NADH dehydrogenase (ubiquinone) Fe-S protein 2 [K03935; EC 7.1.1.2]
- NDUFS3 (122199544): NADH dehydrogenase (ubiquinone) Fe-S protein 3 [K03936; EC 7.1.1.2]
- NDUFS4 (122226593): NADH dehydrogenase (ubiquinone) Fe-S protein 4 [K03937]
- NDUFS5 (122226825): NADH dehydrogenase (ubiquinone) Fe-S protein 5 [K03938]
- NDUFS6 (122228551): NADH dehydrogenase (ubiquinone) Fe-S protein 6 [K03939]
- NDUFS7 (122213696): NADH dehydrogenase (ubiquinone) Fe-S protein 7 [K03940; EC 7.1.1.2]
- NDUFS8 (122199612): NADH dehydrogenase (ubiquinone) Fe-S protein 8 [K03941; EC 7.1.1.2]
- 122215264: NADH dehydrogenase (ubiquinone) Fe-S protein 8 [K03941; EC 7.1.1.2]
- NDUFV1 (122200839): NADH dehydrogenase (ubiquinone) flavoprotein 1 [K03942; EC 7.1.1.2]
- NDUFV2 (122204249): NADH dehydrogenase (ubiquinone) flavoprotein 2 [K03943; EC 7.1.1.2]
- NDUFV3 (122230325): NADH dehydrogenase (ubiquinone) flavoprotein 3 [K03944]
- NDUFA2 (122218920): NADH dehydrogenase (ubiquinone) 1 alpha subcomplex subunit 2 [K03946]
- NDUFA3 (122208160): NADH dehydrogenase (ubiquinone) 1 alpha subcomplex subunit 3 [K03947]
- 122221478: NADH dehydrogenase (ubiquinone) 1 alpha subcomplex subunit 3 [K03947]
- COXFA4 (122208150): NADH dehydrogenase (ubiquinone) 1 alpha subcomplex subunit 4 [K03948]
- 122221215: NADH dehydrogenase (ubiquinone) 1 alpha subcomplex subunit 4 [K03948]
- COXFA4L2 (122224729): NADH dehydrogenase (ubiquinone) 1 alpha subcomplex subunit 4 [K03948]
- NDUFA5 (122210627): NADH dehydrogenase (ubiquinone) 1 alpha subcomplex subunit 5 [K03949]
- NDUFA6 (122225206): NADH dehydrogenase (ubiquinone) 1 alpha subcomplex subunit 6 [K03950]
- NDUFA7 (122213870): NADH dehydrogenase (ubiquinone) 1 alpha subcomplex subunit 7 [K03951]
- NDUFA8 (122205083): NADH dehydrogenase (ubiquinone) 1 alpha subcomplex subunit 8 [K03952]
- NDUFA9 (122224130): NADH dehydrogenase (ubiquinone) 1 alpha subcomplex subunit 9 [K03953]
- NDUFA10 (122226864): NADH dehydrogenase (ubiquinone) 1 alpha subcomplex subunit 10 [K03954]
- NDUFAB1 (122210054): NADH dehydrogenase (ubiquinone) 1 alpha/beta subcomplex 1, acyl-carrier protein [K03955]
- 122225889: NADH dehydrogenase (ubiquinone) 1 alpha/beta subcomplex 1, acyl-carrier protein [K03955]
- NDUFA11 (122213819): NADH dehydrogenase (ubiquinone) 1 alpha subcomplex subunit 11 [K03956]
- NDUFB1 (122223067): NADH dehydrogenase (ubiquinone) 1 beta subcomplex subunit 1 [K03957]
- NDUFB2 (122212667): NADH dehydrogenase (ubiquinone) 1 beta subcomplex subunit 2 [K03958]
- NDUFB3 (122226479): NADH dehydrogenase (ubiquinone) 1 beta subcomplex subunit 3 [K03959]
- 122216995: NADH dehydrogenase (ubiquinone) 1 beta subcomplex subunit 4 [K03960]
- NDUFB4 (122230253): NADH dehydrogenase (ubiquinone) 1 beta subcomplex subunit 4 [K03960]
- NDUFB5 (122229611): NADH dehydrogenase (ubiquinone) 1 beta subcomplex subunit 5 [K03961]
- NDUFB6 (122205242): NADH dehydrogenase (ubiquinone) 1 beta subcomplex subunit 6 [K03962]
- NDUFB7 (122214066): NADH dehydrogenase (ubiquinone) 1 beta subcomplex subunit 7 [K03963]
- NDUFB8 (122202599): NADH dehydrogenase (ubiquinone) 1 beta subcomplex subunit 8 [K03964]
- NDUFB9 (122211034): NADH dehydrogenase (ubiquinone) 1 beta subcomplex subunit 9 [K03965]
- NDUFB10 (122209581): NADH dehydrogenase (ubiquinone) 1 beta subcomplex subunit 10 [K03966]
- NDUFC1 (122217851): NADH dehydrogenase (ubiquinone) 1 subunit C1 [K03967]
- NDUFC2 (122200774): NADH dehydrogenase (ubiquinone) 1 subunit C2 [K03968]
- 122213171: NADH dehydrogenase (ubiquinone) 1 subunit C2 [K03968]
- ADRB3 (122216903): adrenergic receptor beta-3 [K04143]
- CNR1 (122220162): cannabinoid receptor 1 [K04277]
- PRKACA (122214051): protein kinase A [K04345; EC 2.7.11.11]
- PRKACB (122227724): protein kinase A [K04345; EC 2.7.11.11]
- FGFR1 (122217613): fibroblast growth factor receptor 1 [K04362; EC 2.7.10.1]
- GRB2 (122207289): growth factor receptor-bound protein 2 [K04364]
- RPS6KA2 (122220593): ribosomal protein S6 kinase alpha-1/2/3/6 [K04373; EC 2.7.11.1]
- RPS6KA1 (122226253): ribosomal protein S6 kinase alpha-1/2/3/6 [K04373; EC 2.7.11.1]
- MAP3K5 (122220413): mitogen-activated protein kinase kinase kinase 5 [K04426; EC 2.7.11.25]
- MAP2K3 (122206095): mitogen-activated protein kinase kinase 3 [K04432; EC 2.7.12.2]
- MAPK14 (122219824): p38 MAP kinase [K04441; EC 2.7.11.24]
- MAPK13 (122219827): p38 MAP kinase [K04441; EC 2.7.11.24]
- MAPK12 (122225290): p38 MAP kinase [K04441; EC 2.7.11.24]
- MAPK11 (122225291): p38 MAP kinase [K04441; EC 2.7.11.24]
- ATF2 (122226271): cyclic AMP-dependent transcription factor ATF-2 [K04450]
- GNAS (122215356): guanine nucleotide-binding protein G(s) subunit alpha [K04632]
- 122215360: guanine nucleotide-binding protein G(s) subunit alpha [K04632]
- RPS6KB2 (122199733): ribosomal protein S6 kinase beta [K04688; EC 2.7.11.1]
- RPS6KB1 (122207376): ribosomal protein S6 kinase beta [K04688; EC 2.7.11.1]
- GCG (122228204): glucagon [K05259]
- ACTG1 (122206094): (RefSeq) actin, cytoplasmic 2 [K05692]
- ACTB (122209443): (RefSeq) actin, cytoplasmic 1 [K05692]
- CREB1 (122226550): cyclic AMP-responsive element-binding protein 1 [K05870]
- LIPE (122207591): hormone-sensitive lipase [K07188; EC 3.1.1.79]
- PRKAA1 (122227094): 5'-AMP-activated protein kinase, catalytic alpha subunit [K07198; EC 2.7.11.31]
- PRKAA2 (122227332): 5'-AMP-activated protein kinase, catalytic alpha subunit [K07198; EC 2.7.11.31]
- PRKAB1 (122204252): 5'-AMP-activated protein kinase, regulatory beta subunit [K07199]
- PRKAB2 (122228575): 5'-AMP-activated protein kinase, regulatory beta subunit [K07199]
- PRKAG2 (122213023): 5'-AMP-activated protein kinase, regulatory gamma subunit [K07200]
- PRKAG1 (122224499): 5'-AMP-activated protein kinase, regulatory gamma subunit [K07200]
- PRKAG3 (122228254): 5'-AMP-activated protein kinase, regulatory gamma subunit [K07200]
- PPARGC1A (122218573): alpha peroxisome proliferator-activated receptor gamma coactivator 1-alpha [K07202]
- MTOR (122228743): serine/threonine-protein kinase mTOR [K07203; EC 2.7.11.1]
- RPTOR (122205908): regulatory associated protein of mTOR [K07204]
- TSC1 (122205549): tuberous sclerosis 1 [K07206]
- TSC2 (122210238): tuberous sclerosis 2 [K07207]
- RHEB (122213022): Ras homolog enriched in brain [K07208]
- PRKG1 (122201753): cGMP-dependent protein kinase 1 [K07376; EC 2.7.11.12]
- KRAS (122224356): GTPase KRas [K07827]
- NRAS (122228482): GTPase NRas [K07828]
- ADCY1 (122205274): adenylate cyclase 1 [K08041; EC 4.6.1.1]
- ADCY2 (122228354): adenylate cyclase 2 [K08042; EC 4.6.1.1]
- ADCY3 (122216552): adenylate cyclase 3 [K08043; EC 4.6.1.1]
- ADCY4 (122222398): adenylate cyclase 4 [K08044; EC 4.6.1.1]
- ADCY5 (122198936): adenylate cyclase 5 [K08045; EC 4.6.1.1]
- ADCY6 (122224489): adenylate cyclase 6 [K08046; EC 4.6.1.1]
- ADCY7 (122207782): adenylate cyclase 7 [K08047; EC 4.6.1.1]
- ADCY8 (122210738): adenylate cyclase 8 [K08048; EC 4.6.1.1]
- ADCY9 (122210318): adenylate cyclase 9 [K08049; EC 4.6.1.1]
- MLST8 (122210060): target of rapamycin complex subunit LST8 [K08266]
- PPARG (122203895): peroxisome proliferator-activated receptor gamma [K08530]
- CPT1A (122199275): carnitine O-palmitoyltransferase 1, liver isoform [K08765; EC 2.3.1.21]
- CPT2 (122227454): carnitine O-palmitoyltransferase 2 [K08766; EC 2.3.1.21]
- PLIN1 (122221612): perilipin-1 [K08768]
- UCP1 (122216985): solute carrier family 25 (mitochondrial uncoupling protein), member 7 [K08769]
- NDUFAF3 (122214324): NADH dehydrogenase [ubiquinone] 1 alpha subcomplex assembly factor 3 [K09008]
- CREB5 (122209186): cyclic AMP-responsive element-binding protein 5 [K09047]
- CREB3L1 (122200155): cyclic AMP-responsive element-binding protein 3 [K09048]
- CREB3 (122204981): cyclic AMP-responsive element-binding protein 3 [K09048]
- CREB3L4 (122211899): cyclic AMP-responsive element-binding protein 3 [K09048]
- CREB3L2 (122212132): cyclic AMP-responsive element-binding protein 3 [K09048]
- CREB3L3 (122213267): cyclic AMP-responsive element-binding protein 3 [K09048]
- ACTL6A (122229607): actin-like protein 6A [K11340]
- 122202618: NADH dehydrogenase (ubiquinone) 1 alpha subcomplex subunit 12 [K11352]
- NDUFA12 (122224940): NADH dehydrogenase (ubiquinone) 1 alpha subcomplex subunit 12 [K11352]
- NDUFA13 (122214231): NADH dehydrogenase (ubiquinone) 1 alpha subcomplex subunit 13 [K11353]
- SIRT6 (122213781): NAD-dependent protein deacetylase sirtuin 6 [K11416; EC 2.3.1.286]
- KDM1A (122226991): [histone H3]-N6,N6-dimethyl-L-lysine4 FAD-dependent demethylase [K11450; EC 1.14.99.66]
- SMARCA2 (122204868): SWI/SNF-related matrix-associated actin-dependent regulator of chromatin subfamily A member 2/4 [K11647; EC 5.6.2.-]
- SMARCA4 (122213974): SWI/SNF-related matrix-associated actin-dependent regulator of chromatin subfamily A member 2/4 [K11647; EC 5.6.2.-]
- SMARCB1 (122204142): SWI/SNF-related matrix-associated actin-dependent regulator of chromatin subfamily B member 1 [K11648]
- SMARCC1 (122214285): SWI/SNF-related matrix-associated actin-dependent regulator of chromatin subfamily C [K11649]
- SMARCC2 (122224687): SWI/SNF-related matrix-associated actin-dependent regulator of chromatin subfamily C [K11649]
- SMARCD2 (122206775): SWI/SNF-related matrix-associated actin-dependent regulator of chromatin subfamily D [K11650]
- SMARCD3 (122213017): SWI/SNF-related matrix-associated actin-dependent regulator of chromatin subfamily D [K11650]
- SMARCD1 (122224535): SWI/SNF-related matrix-associated actin-dependent regulator of chromatin subfamily D [K11650]
- SMARCE1 (122206185): SWI/SNF-related matrix-associated actin-dependent regulator of chromatin subfamily E member 1 [K11651]
- 122215141: SWI/SNF-related matrix-associated actin-dependent regulator of chromatin subfamily E member 1 [K11651]
- 122220180: SWI/SNF-related matrix-associated actin-dependent regulator of chromatin subfamily E member 1 [K11651]
- ACTL6B (122210281): actin-like protein 6B [K11652]
- ARID1B (122220524): AT-rich interactive domain-containing protein 1 [K11653]
- ARID1A (122226595): AT-rich interactive domain-containing protein 1 [K11653]
- NPR1 (122211573): atrial natriuretic peptide receptor 1 [K12323; EC 4.6.1.2]
- NPPA (122227486): natriuretic peptide A [K12334]
- NPPB (122228365): natriuretic peptide B [K12335]
- FRS2 (122224818): fibroblast growth factor receptor substrate 2 [K12461]
- SLC25A20 (122214312): solute carrier family 25 (mitochondrial carnitine/acylcarnitine transporter), member 20 [K15109]
- KDM3A (122216292): [histone H3]-dimethyl-L-lysine9 demethylase [K15601; EC 1.14.11.65]
- KDM3B (122218178): [histone H3]-dimethyl-L-lysine9 demethylase [K15601; EC 1.14.11.65]
- AKT1S1 (122208032): proline-rich AKT1 substrate 1 [K16184]
- BMP8A (122226226): bone morphogenetic protein 8 [K16622]
- BMP8B (122227225): bone morphogenetic protein 8 [K16622]
- PNPLA2 (122200253): patatin-like phospholipase domain-containing protein 2 [K16816; EC 3.1.1.3]
- 122218156: mitochondrial inner membrane protein COX18 [K17797]
- NDUFAF1 (122222165): NADH dehydrogenase [ubiquinone] 1 alpha subcomplex assembly factor 1 [K18159]
- NDUFAF2 (122220363): NADH dehydrogenase [ubiquinone] 1 alpha subcomplex assembly factor 2 [K18160]
- NDUFAF4 (122220195): NADH dehydrogenase [ubiquinone] 1 alpha subcomplex assembly factor 4 [K18161]
- NDUFAF5 (122215825): NADH dehydrogenase [ubiquinone] 1 alpha subcomplex assembly factor 5 [K18162; EC 2.1.1.-]
- NDUFAF6 (122210638): NADH dehydrogenase [ubiquinone] 1 alpha subcomplex assembly factor 6 [K18163]
- NDUFAF7 (122216422): NADH dehydrogenase [ubiquinone] 1 alpha subcomplex assembly factor 7 [K18164]
- 122205677: cytochrome c oxidase assembly factor 1 [K18173]
- 122206647: cytochrome c oxidase assembly factor 3, animal type [K18175]
- 122200995: cytochrome c oxidase assembly factor 4 [K18177]
- 122215963: cytochrome c oxidase assembly factor 5 [K18178]
- 122202105: cytochrome c oxidase assembly factor 6 [K18179]
- 122227178: cytochrome c oxidase assembly factor 7 [K18180]
- 122222889: cytochrome c oxidase assembly protein subunit 16 [K18182]
- 122209985: cytochrome c oxidase assembly protein subunit 19 [K18183]
- 122212488: cytochrome c oxidase assembly protein subunit 20 [K18184]
- PRKG2 (122217091): cGMP-dependent protein kinase 2 [K19477; EC 2.7.11.12]
- CPT1B (122225303): carnitine O-palmitoyltransferase 1, muscle isoform [K19523; EC 2.3.1.21]
- CPT1C (122208510): carnitine O-palmitoyltransferase 1, brain isoform [K19524; EC 2.3.1.21]
- DPF1 (122208076): zinc finger protein neuro-d4/cer-d4 [K22198]
- DPF3 (122222900): zinc finger protein neuro-d4/cer-d4 [K22198]
- KLB (122218310): beta-klotho [K22404]
- PRDM16 (122227288): [histone H3]-lysine9 N-methyltransferase [K22410; EC 2.1.1.367]
- ZNF516 (122203571): zinc finger protein 516 [K22411]
- FGF21 (122208967): fibroblast growth factor 21 [K22429]
- NDUFAF8 (122206241): NADH dehydrogenase [ubiquinone] 1 alpha subcomplex assembly factor 8 [K24726]

The pathway described above: Thermogenesis - Panthera leo (lion)
KEGG pathway plez04714
Class: Organismal Systems > Environmental adaptation

Thermogenesis is essential for warm-blooded animals, ensuring normal cellular and physiological function under conditions of environmental challenge. Thermogenesis in brown and beige adipose tissue is mainly controlled by norepinephrine, which is released from sympathetic nervous system in response to cold or dietary stimuli. The mitochondrial uncoupling protein 1 (UCP1) is responsible for the process whereby chemical energy is converted into heat in these adipocytes. Activation of these adipocytes leads to an increase in calorie consumption and is expected to improve overweight conditions, providing a potential strategy for treating obesity and its related metabolic disorders.
